Organism: Nesospiza acunhae. Proteins placed by automatic annotation (unreviewed entries).

Sub-pathway: nicotinamide D-ribonucleotide from 5-phospho-alpha-D-ribose 1-diphosphate and nicotinamide
Step 1 of 1: nicotinamide phosphoribosyltransferase (EC 2.4.2.12). Genes: Nampt (NESACU_R09626, A0A7K7RBJ9)
  beta-nicotinamide D-ribonucleotide + diphosphate = 5-phospho-alpha-D-ribose 1-diphosphate + nicotinamide + H(+) [RHEA:16149]

Sub-pathway: nicotinate D-ribonucleotide from nicotinate
Step 1 of 1: nicotinate phosphoribosyltransferase (EC 6.3.4.21). Genes: Naprt (NESACU_R05955, A0A7K7RRF7)
  5-phospho-alpha-D-ribose 1-diphosphate + nicotinate + ATP + H2O = nicotinate beta-D-ribonucleotide + ADP + phosphate + diphosphate [RHEA:36163]

Sub-pathway: deamido-NAD(+) from nicotinate D-ribonucleotide
Step 1 of 1: nicotinate-nucleotide adenylyltransferase (EC 2.7.7.18); nicotinamide-nucleotide adenylyltransferase (EC 2.7.7.1). Genes: Nmnat3 (NESACU_R07352, A0A7K7RTQ6), Nmnat1 (NESACU_R08185, A0A7K7SBJ6)
  nicotinate beta-D-ribonucleotide + ATP + H(+) = deamido-NAD(+) + diphosphate [RHEA:22860]
  beta-nicotinamide D-ribonucleotide + ATP + H(+) = diphosphate + NAD(+) [RHEA:21360]

Not placed at a step:
Other members. Genes: Nadsyn1 (NESACU_R09963, A0A7K7RK54)

Pathway: NAD(+) biosynthesis (cofactor biosynthesis) in Nesospiza acunhae.
